Organism: Rhodoferax sediminis. Proteins placed by automatic annotation (unreviewed entries).

Sub-pathway: AMP from IMP
Step 1 of 2: adenylosuccinate synthase (EC 6.3.4.4). Genes: purA (EUB48_11350, A0A515DBM7)
  IMP + L-aspartate + GTP = N(6)-(1,2-dicarboxyethyl)-AMP + GDP + phosphate + 2 H(+) [RHEA:15753]
Step 2 of 2: adenylosuccinate lyase (EC 4.3.2.2). Genes: EUB48_00675 (A0A515D6E5)
  N(6)-(1,2-dicarboxyethyl)-AMP = fumarate + AMP [RHEA:16853]
  (2S)-2-[5-amino-1-(5-phospho-beta-D-ribosyl)imidazole-4-carboxamido]succinate = 5-amino-1-(5-phospho-beta-D-ribosyl)imidazole-4-carboxamide + fumarate [RHEA:23920]

Pathway: AMP biosynthesis via de novo pathway (purine metabolism) in Rhodoferax sediminis.
